A KEGG organism pathway
Organism: Fopius arisanus (Eukaryotes > Animals > Insects > Hymenoptera)
Genes are placed on KEGG's reference pathway by orthology. The organism may not use every step.

Reaction sequence 1 (genes listed for only part of it):
1) L-Methionine => S-Adenosyl-L-methionine. Orthophosphate + Diphosphate + S-Adenosyl-L-methionine <=> ATP + L-Methionine + H2O (R00177, EC 2.5.1.6). Catalysed by S-adenosylmethionine synthetase: Sam-S (105263847).
2) S-Adenosyl-L-methionine => S-Adenosyl-L-homocysteine. Reaction R04858. No gene is listed for this step.
3) S-Adenosyl-L-homocysteine => L-Homocysteine. S-Adenosyl-L-homocysteine + H2O <=> Adenosine + L-Homocysteine (R00192, EC 3.13.2.1). Catalysed by adenosylhomocysteinase: 105264568, Ahcy (105265387).
4) L-Serine + L-Homocysteine => L-Cystathionine. L-Serine + L-Homocysteine <=> L-Cystathionine + H2O (R01290, EC 4.2.1.22). Catalysed by cystathionine beta-synthase: Cbs (105268383).

Reaction sequence 2 (genes listed for only part of it):
1) L-Methionine => S-Adenosyl-L-methionine. Reaction R00177 (Sam-S), as in step 1 of reaction sequence 1.
2) S-Adenosyl-L-methionine => S-Adenosylmethioninamine. S-Adenosyl-L-methionine + H+ <=> S-Adenosylmethioninamine + CO2 (R00178, EC 4.1.1.50). Catalysed by S-adenosylmethionine decarboxylase: SamDC (105274197).
3) S-Adenosylmethioninamine => 5'-Methylthioadenosine. S-Adenosylmethioninamine + Putrescine <=> 5'-Methylthioadenosine + Spermidine (R01920, EC 2.5.1.16). Catalysed by spermidine synthase: SpdS (105263072).
4) 5'-Methylthioadenosine => 5-Methylthio-D-ribose. Reaction R01401. No gene is listed for this step.
5) 5-Methylthio-D-ribose => S-Methyl-5-thio-D-ribose 1-phosphate. Reaction R04143. No gene is listed for this step.
* Alternative to steps 4-5: 5'-Methylthioadenosine => S-Methyl-5-thio-D-ribose 1-phosphate. 5'-Methylthioadenosine + Orthophosphate <=> Adenine + S-Methyl-5-thio-D-ribose 1-phosphate (R01402, EC 2.4.2.28). Catalysed by 5'-methylthioadenosine phosphorylase: Mtap (105267822).
6) S-Methyl-5-thio-D-ribose 1-phosphate <=> S-Methyl-5-thio-D-ribulose 1-phosphate (R04420, EC 5.3.1.23). Catalysed by methylthioribose-1-phosphate isomerase: 105266560.
7) S-Methyl-5-thio-D-ribulose 1-phosphate => 2,3-Diketo-5-methylthiopentyl-1-phosphate. S-Methyl-5-thio-D-ribulose 1-phosphate <=> 2,3-Diketo-5-methylthiopentyl-1-phosphate + H2O (R07392, EC 4.2.1.109). Catalysed by methylthioribulose-1-phosphate dehydratase: 105273926.
8) 2,3-Diketo-5-methylthiopentyl-1-phosphate => 2-Hydroxy-3-keto-5-methylthiopentenyl-1-phosphate. Reaction R07393. No gene is listed for this step.
9) 2-Hydroxy-3-keto-5-methylthiopentenyl-1-phosphate => 1,2-Dihydroxy-5-(methylthio)pent-1-en-3-one. Reaction R07394. No gene is listed for this step.
10) 1,2-Dihydroxy-5-(methylthio)pent-1-en-3-one => 4-Methylthio-2-oxobutanoic acid. 1,2-Dihydroxy-5-(methylthio)pent-1-en-3-one + Oxygen <=> 4-Methylthio-2-oxobutanoic acid + Formate (R07364, EC 1.13.11.54). Catalysed by 1,2-dihydroxy-3-keto-5-methylthiopentene dioxygenase: Adi1 (105267477).
11) 4-Methylthio-2-oxobutanoic acid => L-Methionine. 4-Methylthio-2-oxobutanoic acid + L-Glutamate <=> L-Methionine + 2-Oxoglutarate (R07396, EC 2.6.1.5). Catalysed by tyrosine aminotransferase: Tat (105273519).

Further reactions:
* L-Cystathionine => L-Homocysteine. L-Cystathionine + H2O <=> L-Homocysteine + Ammonia + Pyruvate (R01286, EC 4.4.1.13). Catalysed by kynurenine---oxoglutarate transaminase / cysteine-S-conjugate beta-lyase / glutamine---phenylpyruvate transaminase: Kyat (105267378).
* L-Cystathionine <=> L-Cysteine. L-Cystathionine + H2O <=> L-Cysteine + Ammonia + 2-Oxobutanoate (R01001, EC 4.4.1.1). Catalysed by cystathionine gamma-lyase: Cth (105264538).
* S-Adenosyl-L-methionine => S-Adenosyl-L-homocysteine. S-Adenosyl-L-methionine + Glycine <=> S-Adenosyl-L-homocysteine + Sarcosine (R00367, EC 2.1.1.20). Catalysed by glycine N-methyltransferase: Gnmt (105269615).
* S-Adenosylmethioninamine => 5'-Methylthioadenosine. S-Adenosylmethioninamine + Spermidine <=> 5'-Methylthioadenosine + Spermine (R02869, EC 2.5.1.22). Catalysed by spermine synthase: Sms (105272296).
* 1,2-Dihydroxy-5-(methylthio)pent-1-en-3-one => 3-(Methylthio)propanoate. 1,2-Dihydroxy-5-(methylthio)pent-1-en-3-one + Oxygen <=> 3-(Methylthio)propanoate + Formate + CO (R07363, EC 1.13.11.53). Catalysed by 1,2-dihydroxy-3-keto-5-methylthiopentene dioxygenase: Adi1.
* L-Homocysteine => L-Methionine. S-Methyl-L-methionine + L-Homocysteine <=> 2 L-Methionine (R11063, EC 2.1.1.10). Catalysed by homocysteine S-methyltransferase: 105263245, 105274190.
* 2-Oxobutanoate <=> (S)-2-Aminobutanoate. (S)-2-Aminobutanoate + 2-Oxoglutarate <=> 2-Oxobutanoate + L-Glutamate (R10991, EC 2.6.1.42). Catalysed by branched-chain amino acid aminotransferase: Bcat (105264940).
* (S)-2-Aminobutanoate => gamma-L-Glutamyl-L-2-aminobutyrate. ATP + L-Glutamate + (S)-2-Aminobutanoate <=> ADP + Orthophosphate + gamma-L-Glutamyl-L-2-aminobutyrate (R10993, EC 6.3.2.2). Catalysed by glutamate---cysteine ligase catalytic subunit: Gclc (105263462); glutamate---cysteine ligase regulatory subunit: Gclm (105267774).
* gamma-L-Glutamyl-L-2-aminobutyrate => Ophthalmate. ATP + gamma-L-Glutamyl-L-2-aminobutyrate + Glycine <=> ADP + Orthophosphate + Ophthalmate (R10994, EC 6.3.2.3). Catalysed by glutathione synthase: 105263274, 105274275.
* 2-Oxobutanoate <=> (S)-2-Aminobutanoate. L-Alanine + 2-Oxobutanoate <=> Pyruvate + (S)-2-Aminobutanoate (R10992, EC 2.6.1.44). Catalysed by alanine-glyoxylate transaminase / (R)-3-amino-2-methylpropionate-pyruvate transaminase: 105273947.
* L-Cysteine <=> Pyruvate. L-Cysteine + H2O <=> Hydrogen sulfide + Pyruvate + Ammonia (R00782, EC 4.4.1.1, 4.4.1.13). Catalysed by kynurenine---oxoglutarate transaminase / cysteine-S-conjugate beta-lyase / glutamine---phenylpyruvate transaminase: Kyat; cystathionine gamma-lyase: Cth.
* L-Cysteine => 3-Sulfino-L-alanine. L-Cysteine + Oxygen <=> 3-Sulfino-L-alanine (R00893, EC 1.13.11.20). Catalysed by cysteine dioxygenase: 105271825.
* 3-Sulfino-L-alanine => 3-Sulfinylpyruvate. 3-Sulfino-L-alanine + 2-Oxoglutarate <=> 3-Sulfinylpyruvate + L-Glutamate (R02619, EC 2.6.1.1). Catalysed by aspartate aminotransferase, cytoplasmic: Got1 (105265544); aspartate aminotransferase, mitochondrial: Got2 (105266054).
* Mercaptopyruvate => 3-Mercaptolactate. 3-Mercaptolactate + NAD+ <=> Mercaptopyruvate + NADH + H+ (R03104, EC 1.1.1.27). Catalysed by L-lactate dehydrogenase: 105274077, Ldh (105274078).
* L-Cysteine <=> Mercaptopyruvate. L-Cysteine + 2-Oxoglutarate <=> Mercaptopyruvate + Glutamate (R00896, EC 2.6.1.1). Catalysed by aspartate aminotransferase, cytoplasmic: Got1; aspartate aminotransferase, mitochondrial: Got2.
* L-Cysteate <=> 3-Sulfopyruvate. L-Cysteate + 2-Oxoglutarate <=> 3-Sulfopyruvate + L-Glutamate (R02433, EC 2.6.1.1). Catalysed by aspartate aminotransferase, cytoplasmic: Got1; aspartate aminotransferase, mitochondrial: Got2.
* L-Cystine => Thiocysteine. L-Cystine + H2O <=> Pyruvate + Ammonia + Thiocysteine (R02408, EC 4.4.1.1, 4.4.1.13). Catalysed by kynurenine---oxoglutarate transaminase / cysteine-S-conjugate beta-lyase / glutamine---phenylpyruvate transaminase: Kyat; cystathionine gamma-lyase: Cth.
* O-Phospho-L-serine <=> 3-Phosphonooxypyruvate. O-Phospho-L-serine + 2-Oxoglutarate <=> 3-Phosphonooxypyruvate + L-Glutamate (R04173, EC 2.6.1.52). Catalysed by phosphoserine aminotransferase: 105268113.
* 3-Phosphonooxypyruvate <=> 3-Phospho-D-glycerate. 3-Phospho-D-glycerate + NAD+ <=> 3-Phosphonooxypyruvate + NADH + H+ (R01513, EC 1.1.1.95). Catalysed by D-3-phosphoglycerate dehydrogenase / 2-oxoglutarate reductase: 105269371.
* (2R)-3-Sulfolactate <=> 3-Sulfopyruvate. (2R)-3-Sulfolactate + NAD+ <=> 3-Sulfopyruvate + NADH + H+ (R07136, EC 1.1.1.37). Catalysed by malate dehydrogenase: Mdh1 (105273766); malate dehydrogenase: 105264964, 105265292, Mdh2 (105270983).

The pathway described above: Cysteine and methionine metabolism - Fopius arisanus
KEGG pathway fas00270
Class: Metabolism > Amino acid metabolism

Cysteine and methionine are sulfur-containing amino acids. Cysteine is synthesized from serine through different pathways in different organism groups. In bacteria and plants, cysteine is converted from serine (via acetylserine) by transfer of hydrogen sulfide. In animals, methionine-derived homocysteine is used as sulfur source and its condensation product with serine (cystathionine) is converted to cysteine. Cysteine is metabolized to pyruvate in multiple routes. Methionine is an essential amino acid, which animals cannot synthesize. In bacteria and plants, methionine is synthesized from aspartate. S-Adenosylmethionine (SAM), synthesized from methionine and ATP, is a methyl group donor in many important transfer reactions including DNA methylation for regulation of gene expression. SAM may also be used to regenerate methionine in the methionine salvage pathway.

Modules complete in this genome:
* Methionine degradation (M00035)
* Cysteine biosynthesis, homocysteine + serine => cysteine (M00338)
